Organism: Pontibacillus halophilus JSM 076056 = DSM 19796. Proteins placed by automatic annotation (unreviewed entries).

Sub-pathway: D-glyceraldehyde 3-phosphate and glycerone phosphate from D-glucose
Step 2 of 4: glucose-6-phosphate isomerase (EC 5.3.1.9). Genes: pgi (N781_07495, A0A0A5I115)
  alpha-D-glucose 6-phosphate = beta-D-fructose 6-phosphate [RHEA:11816]
Step 3 of 4: 6-phosphofructokinase (EC 2.7.1.11). Genes: N781_16435 (A0A0A5GMQ9), pfkA (N781_09990, A0A0A5IC05)
  beta-D-fructose 6-phosphate + ATP = beta-D-fructose 1,6-bisphosphate + ADP + H(+) [RHEA:16109]
Step 4 of 4: fructose-bisphosphate aldolase (EC 4.1.2.13). Genes: fda (N781_09435, A0A0A5GDL9)
  beta-D-fructose 1,6-bisphosphate = D-glyceraldehyde 3-phosphate + dihydroxyacetone phosphate [RHEA:14729]

Sub-pathway: D-glyceraldehyde 3-phosphate from glycerone phosphate
Step 1 of 1: triose-phosphate isomerase (EC 5.3.1.1). Genes: tpiA (N781_13475, A0A0A5GP00)
  D-glyceraldehyde 3-phosphate = dihydroxyacetone phosphate [RHEA:18585]

Sub-pathway: pyruvate from D-glyceraldehyde 3-phosphate
Step 2 of 5: phosphoglycerate kinase (EC 2.7.2.3). Genes: pgk (N781_13480, A0A0A5GI24)
  (2R)-3-phosphoglycerate + ATP = (2R)-3-phospho-glyceroyl phosphate + ADP [RHEA:14801]
Step 3 of 5: phosphoglycerate mutase (2,3-diphosphoglycerate-dependent) (EC 5.4.2.11); phosphoglycerate mutase (2,3-diphosphoglycerate-independent) (EC 5.4.2.12). Genes: gpmI (N781_13470, A0A0A5GLL7)
  (2R)-2-phosphoglycerate = (2R)-3-phosphoglycerate [RHEA:15901]
Step 4 of 5: phosphopyruvate hydratase (EC 4.2.1.11). Genes: eno (N781_13465, A0A0A5GNS5)
  (2R)-2-phosphoglycerate = phosphoenolpyruvate + H2O [RHEA:10164]
Step 5 of 5: pyruvate kinase (EC 2.7.1.40). Genes: N781_09995 (A0A0A5GQ59)
  pyruvate + ATP = phosphoenolpyruvate + ADP + H(+) [RHEA:18157]

Pathway: glycolysis (carbohydrate degradation) in Pontibacillus halophilus JSM 076056 = DSM 19796.
